Gluconeogenesis in Amphritea atlantica JCM 14776

Genome GCF_024347255.1 (Gammaproteobacteria); 4 of 6 orthologous groups present.

- PpsA, Phosphoenolpyruvate synthase/pyruvate phosphate dikinase (COG0574; EC 2.7.9.1;EC 2.7.9.2): OCU43_RS11530 (WP_091358747.1, 791 aa)
- PckA, Phosphoenolpyruvate carboxykinase, ATP-dependent (COG1866; EC 4.1.1.49): OCU43_RS01360 (WP_091354824.1, 515 aa)
- Fbp, Fructose-1,6-bisphosphatase (COG0158; EC 3.1.3.11): OCU43_RS04360 (WP_091359905.1, 323 aa)
- SuhB, Archaeal fructose-1,6-bisphosphatase (COG0483; EC 3.1.3.11): OCU43_RS18765 (WP_232846465.1, 270 aa)
Not found in this genome: PckG (COG1274), FbpC (COG3855)
